L-histidine degradation into L-glutamate in Fulvimonas soli

Class: Amino-acid degradation. Proteins placed by automatic annotation (unreviewed entries).

Sub-pathway: N-formimidoyl-L-glutamate from L-histidine
Step 2 of 3: urocanate hydratase (EC 4.2.1.49). Genes: hutU (C7456_10971, A0A316HX54)
  4-imidazolone-5-propanoate = trans-urocanate + H2O [RHEA:13101]
Step 3 of 3: imidazolonepropionase (EC 3.5.2.7). Genes: hutI (C7456_10950, A0A316HY48)
  4-imidazolone-5-propanoate + H2O = N-formimidoyl-L-glutamate [RHEA:23660]
